# RNA polymerase - Streptococcus parasuis
KEGG pathway spab03020
Organism: Streptococcus parasuis (Prokaryotes > Bacteria > Bacilli > Streptococcus)
Derived from the reference map by orthology, which does not show that the pathway is active here.
Class: Genetic Information Processing > Transcription

Genes:
  rpoB (KQ224_07590): DNA-directed RNA polymerase subunit beta [K03043; EC 2.7.7.6]
  rpoC (KQ224_07595): DNA-directed RNA polymerase subunit beta' [K03046; EC 2.7.7.6]
  KQ224_07285: DNA-directed RNA polymerase subunit alpha [K03040; EC 2.7.7.6]
  rpoZ (KQ224_05150): DNA-directed RNA polymerase subunit omega [K03060; EC 2.7.7.6]
  rpoE (KQ224_09020): DNA-directed RNA polymerase subunit delta [K03048]
